Organism: Actinopolyspora mortivallis. Proteins placed by automatic annotation (unreviewed entries).

Sub-pathway: D-glyceraldehyde 3-phosphate and glycerone phosphate from D-glucose
Step 2 of 4: glucose-6-phosphate isomerase (EC 5.3.1.9). Genes: pgi (CEP50_01660, A0A2T0H1K3)
  alpha-D-glucose 6-phosphate = beta-D-fructose 6-phosphate [RHEA:11816]
Step 3 of 4: diphosphate--fructose-6-phosphate 1-phosphotransferase (EC 2.7.1.90). Genes: pfp (CEP50_00245, A0A2T0H0V7)
  beta-D-fructose 6-phosphate + diphosphate = beta-D-fructose 1,6-bisphosphate + phosphate + H(+) [RHEA:13613]
Step 4 of 4: fructose-bisphosphate aldolase (EC 4.1.2.13). Genes: CEP50_07395 (A0A2T0GY35)
  beta-D-fructose 1,6-bisphosphate = D-glyceraldehyde 3-phosphate + dihydroxyacetone phosphate [RHEA:14729]

Sub-pathway: D-glyceraldehyde 3-phosphate from glycerone phosphate
Step 1 of 1: triose-phosphate isomerase (EC 5.3.1.1). Genes: tpiA (CEP50_01445, A0A2T0H1H1)
  D-glyceraldehyde 3-phosphate = dihydroxyacetone phosphate [RHEA:18585]

Sub-pathway: pyruvate from D-glyceraldehyde 3-phosphate
Step 2 of 5: phosphoglycerate kinase (EC 2.7.2.3). Genes: pgk (CEP50_01440, A0A2T0H1G3)
  (2R)-3-phosphoglycerate + ATP = (2R)-3-phospho-glyceroyl phosphate + ADP [RHEA:14801]
Step 3 of 5: phosphoglycerate mutase (2,3-diphosphoglycerate-dependent) (EC 5.4.2.11); phosphoglycerate mutase (2,3-diphosphoglycerate-independent) (EC 5.4.2.12). Genes: gpmA (CEP50_18765, A0A2T0GRS9)
  (2R)-2-phosphoglycerate = (2R)-3-phosphoglycerate [RHEA:15901]
Step 4 of 5: phosphopyruvate hydratase (EC 4.2.1.11). Genes: eno (CEP50_17885, A0A2T0GSE4)
  (2R)-2-phosphoglycerate = phosphoenolpyruvate + H2O [RHEA:10164]
Step 5 of 5: pyruvate kinase (EC 2.7.1.40). Genes: pyk (CEP50_05365, A0A2T0GZ19)
  pyruvate + ATP = phosphoenolpyruvate + ADP + H(+) [RHEA:18157]

Pathway: glycolysis (carbohydrate degradation) in Actinopolyspora mortivallis.
